Phytohormone action > ethylene > perception and signal transduction > EIN2-stabilizing factor (MHZ3)
Gossypium hirsutum, MapMan bin assignment (PLAZA 5.0)

Identifier: 11.5.2.7
Parent bin: Phytohormone action > ethylene > perception and signal transduction

Genes assigned to this bin (4):
Gohir.A06G010900, Gohir.D06G008300, Gohir.A05G195300, Gohir.D05G198500
